EMBL GEMs Fibrella aestuarina BUZ 2: Exchange and demand reactions
Organism: Fibrella aestuarina BUZ 2
178 reactions.

Boundary reactions, extracellular space, both ways: (S)-Propane-1,2-diol; D-Glucose; H2O; 1,4-alpha-D-glucan; H+; 2-Oxobutanoate; 2-Phosphoglycolate; L-Leucine; 3 Hydroxyphenylacetic acid; 3-Methylbutanoic acid; 3-Oxoadipate; 4-Hydroxybenzaldehyde; 4-Hydroxy-benzyl alcohol; 4-Hydroxybenzoate; Chloride; 5-Dehydro-D-gluconate; 5-Methylthio-D-ribose; L-Arabinose; L Arabinitol; Acetoacetate; Acetaldehyde; Acetate; N-Acetylneuraminate; Phosphate; Adenosine; Ammonium; Adenine; Acetamide; 2-Oxoglutarate; L-Malate; D-Alanyl-D-alanine; L-Asparagine; L-Cysteine; L-Glutamine; L-Arginine; Cys-Gly; Maltose; Amylose (n=300 repeat units, alpha-1,4-glc); D Arabinose; Fe3+; L-Lysine; Ornithine; L-Aspartate; Arsenite; Arsenate; Potassium; L-Proline; Cellobiose; Methanol; R R 2 3 Butanediol; Butanol; Butanesulfonate; Butyrate (n-C4:0); Benzoate; Calcium; Choline sulfate; Citrate; Magnesium; Mn2+; Co2+; Zinc; Succinate; Formate; Oxalate; CO2; Cu2+; Cu+; O2; L-Glutamate; Cytidine; Deoxyadenosine; Decanoate (n-C10:0); Deoxycytidine; Deoxyuridine; D-Galacturonate; Ethanolamine; Ethanesulfonate; Ethanol; H2; Fe2+; Enterochelin; L-Fucose; Fumarate; D-Glucose 1-phosphate; D-Galactose; D-Galactarate; Galactitol; Reduced glutathione; D-Gluconate; D Gluconate; D-Glucuronate; Beta-1,3/1,4-glucan (Barley, n=6, Glc beta1->3,4 Glc); Beta-1,3/1,4-glucan (Barley, n=4, Glc beta1->3,4 Glc); Glycine betaine; Glycogen (n=1500 repeat units) (glc alpha 1,4/6 glc); Glycerol; 4-Amino-4-deoxy-L-arabinose modified core oligosaccharide lipid A (G. metallireducens, variant 1); 4-Amino-4-deoxy-L-arabinose modified core oligosaccharide lipid A (G. metallireducens, variant 2); Oxidized glutathione; Hydrogen peroxide; Guanine; Hydrogen sulfide; 3-hydroxycinnamic acid; Protoheme; Hexanesulfonate; 4-Hydroxyphenylacetate; 3-(3-hydroxy-phenyl)propionate; Hypoxanthine; Taurine; Isobutyrate; Isocitrate; L-Idonate; L-Isoleucine; Indole; Myo-Inositol; Isethionic acid; KDO(2)-lipid IV(A); Alpha L Arabinan; Lactose; KDO(2)-lipid (A); L-Lactate; Laminaribiose; Laminarin (n=30 repeat units, beta -1,3 glc); L-Lyxose; Maltoheptaose; D-Mannose; Molybdate; Undecaprenyl diphosphate; Methanesulfonate; Nitrogen; NMN; Nitrite; UMP; N Ribosylnicotinamide C11H15N2O5; Nitrate; Nitric oxide; Uridine; Undecaprenyl diphosphate galactose-rhamnose-mannose-abequose-acetyl; Octanoate (n-C8:0); Orotate; Phthiocerol dimycocerosate A (Mtb); (R)-Pantothenate; Propionate (n-C3:0); 1-Propanol; Putrescine; Pyruvate; Sulfate; Urate; L-Valine; Raffinose.
Boundary reactions, extracellular space, both ways: Ribitol; Spermidine; L-Rhamnose; Salmochelin-S4-Fe-III; Salmochelin-S4; D-Sorbitol; Shikimate; Sulfite; Sulfur; Sulfoacetate; D-tartrate; Thiamin; Thymidine; Trimethylamine; Trimethylamine N-oxide; Toluene; Trehalose; Thiosulfate; Undecaprenyl phosphate; Xanthosine; Xylan (12 backbone units, 3 glcur side chain); Xylan (4 backbone units, 1 glcur side chain); Xylan (8 backbone units, 2 glcur side chain); D-Xylose.
Boundary reactions, cytosol, leaves the system: 5'-deoxyribose; Bis-molybdopterin guanine dinucleotide; Lipoate (protein bound); Siroheme.